Organism: Miscanthus sinensis
Source: MapMan bin assignment (PLAZA 5.0)

Genes assigned to this bin (3):
- Misin01G436500
- Misin02G446300
- Misin13G048600

MapMan bin: Polyamine metabolism > polyamine degradation > FAD-dependent polyamine oxidase activities > cytosolic polyamine oxidase (PAO1)
Identifier: 8.5.2.1
Parent bin: Polyamine metabolism > polyamine degradation > FAD-dependent polyamine oxidase activities
